Ascorbate and aldarate metabolism - Trichophyton benhamiae
KEGG pathway abe00053
Organism: Trichophyton benhamiae (Eukaryotes > Fungi > Ascomycetes > Eurotiomycetes)
Genes are placed on KEGG's reference pathway by orthology. The organism may not use every step.
Class: Metabolism > Carbohydrate metabolism

Reactions
* D-Glucuronate <=> L-Gulonate. L-Gulonate + NADP+ <=> D-Glucuronate + NADPH + H+ (R01481, EC 1.1.1.2). Catalysed by alcohol dehydrogenase (NADP+): ARB_00450, ARB_06120, ARB_05690.
* L-Gulonate <=> L-Gulono-1,4-lactone. L-Gulono-1,4-lactone + H2O <=> L-Gulonate (R02933, EC 3.1.1.17). Catalysed by gluconolactonase: ARB_07013.
* myo-Inositol => D-Glucuronate. myo-Inositol + Oxygen <=> D-Glucuronate + H2O (R01184, EC 1.13.99.1). Catalysed by inositol oxygenase: ARB_03980.
* D-Glucuronolactone <=> D-Glucarate. D-Glucuronolactone + NAD+ + 2 H2O <=> D-Glucarate + NADH + H+ (R02957, EC 1.2.1.3). Catalysed by aldehyde dehydrogenase (NAD+): ARB_01730, ARB_05929.
* 2,5-Dioxopentanoate <=> 2-Oxoglutarate. 2,5-Dioxopentanoate + NADP+ + H2O <=> 2-Oxoglutarate + NADPH + H+ (R00264, EC 1.2.1.3). Catalysed by aldehyde dehydrogenase (NAD+): ARB_01730, ARB_05929.
* D-Arabinono-1,4-lactone => Dehydro-D-arabinono-1,4-lactone. D-Arabinono-1,4-lactone + Oxygen <=> Dehydro-D-arabinono-1,4-lactone + Hydrogen peroxide (R02715, EC 1.1.3.37). Catalysed by D-arabinono-1,4-lactone oxidase: ARB_01878.
